N-glycan trimming and elongation in the cis-Golgi

Organism: Rattus norvegicus
Source: Reactome R-RNO-964739

Inferred computationally, by protein orthology, from the curated human pathway; names of forms and residue numbers follow that pathway's proteins.

Parent pathway: Transport to the Golgi and subsequent modification
Child pathways:
- Progressive trimming of alpha-1,2-linked mannose residues from Man9/8/7GlcNAc2 to produce Man5GlcNAc2

PMID: 11421343

Steps (the source gives no order):

(1) Addition of GlcNAc to the glycan on the A arm
UDP-GlcNAc + (GlcNAc)2 (Man)5 (Asn)1 → UDP + (GlcNAc)3 (Man)5 (Asn)1
Location: Golgi lumen
Enzyme or catalyst: MGAT1 [endoplasmic reticulum-Golgi intermediate compartment membrane], alpha-1,3-mannosylglycoprotein 2-beta-N-acetylglucosaminyltransferase activity (EC 2.4.1.101)
Where:
  UDP-GlcNAc = UDP-N-acetyl-alpha-D-glucosamine(2-)
  (GlcNAc)2 (Man)5 (Asn)1 = N-{alpha-Man-(1->3)-[alpha-Man-(1->3)-[alpha-Man-(1->6)]-alpha-Man-(1->6)]-beta-Man-(1->4)-beta-GlcNAc-(1->4)-beta-GlcNac}-L-Asn residue
  (GlcNAc)3 (Man)5 (Asn)1 = N(4)-{beta-D-GlcNAc-(1->2)-alpha-D-Man-(1->3)-[alpha-D-Man-(1->3)-[alpha-D-Man-(1->6)]-alpha-D-Man-(1->6)]-beta-D-Man-(1->4)-beta-D-GlcNAc-(1->4)-beta-D-GlcNAc}-Asn residue
PMID: 1702225, 1827260
Follows, from another pathway: Progressive trimming of alpha-1,2-linked mannose residues from Man9GlcNAc2 to produce Man5GlcNAc2 (in Progressive trimming of alpha-1,2-linked mannose residues from Man9/8/7GlcNAc2 to produce Man5GlcNAc2); Progressive trimming of alpha-1,2-linked mannose residues from Man8GlcNAc2 to produce Man5GlcNAc2 (in Progressive trimming of alpha-1,2-linked mannose residues from Man9/8/7GlcNAc2 to produce Man5GlcNAc2); Progressive trimming of alpha-1,2-linked mannose residues from Man7GlcNAc2 to produce Man5GlcNAc2 (in Progressive trimming of alpha-1,2-linked mannose residues from Man9/8/7GlcNAc2 to produce Man5GlcNAc2)

(2) Alternative endo-mannosidase I route
(Glc)3 (GlcNAc)2 (Man)9 (Asn)1 → (GlcNAc)2 (Man)8 (Asn)1 + 3 Glc
Location: Golgi lumen
Enzyme or catalyst: MANEA [Golgi membrane], glycoprotein endo-alpha-1,2-mannosidase activity (EC 3.2.1.130)
Where:
  (Glc)3 (GlcNAc)2 (Man)9 (Asn)1 = N-{alpha-Glc-(1->2)-alpha-Glc-(1->3)-alpha-Glc-(1->3)-alpha-Man-(1->2)-alpha-Man-(1->2)-alpha-Man-(1->3)-[alpha-Man-(1->2)-alpha-Man-(1->3)-[alpha-Man-(1->2)-alpha-Man-(1->6)]-alpha-Man-(1->6)]-beta-Man-(1->4)-beta-GlcNAc-(1->4)-beta-GlcNAc} group
  (GlcNAc)2 (Man)8 (Asn)1 = N-{alpha-Man-(1->4)-alpha-Man-(1->4)-alpha-Man-(1->3)-[alpha-Man-(1->3)-[alpha-Man-(1->4)-alpha-Man-(1->6)]-alpha-Man-(1->6)]-beta-Man-(1->4)-beta-GlcNAc-(1->4)-beta-GlcNAc}-L-Asn residue
  Glc = D-glucopyranose
PMID: 15760709, 15677381, 3346233, 2165493

Members (sub-pathways included) (5): Man1a1, Man1a2, Man1c1, Manea, Mgat1